Ca2+ pathway

Organism: Canis familiaris
Source: Reactome R-CFA-4086398; GO: Wnt signaling pathway, calcium modulating pathway (GO:0007223)

Inferred computationally, by protein orthology, from the curated human pathway; names of forms and residue numbers follow that pathway's proteins.

Evidence (PubMed): 16099039, 21181886, 21903638

Part of: Beta-catenin independent WNT signaling

Steps, following the curated links (steps without a link are placed after those that make their inputs):

1. Active calmodulin binds CAMK2
Reaction: CAMK2A + CALM1:4xCa2+ → CAMK2:CaM
Compartment: cytosol
Inhibited by: S-Farn-Me KRAS4B:CALM1:4xCa2+ [plasma membrane]
Where:
  CAMK2A (as a complex) = complex of 12 CAMK2A
  CALM1:4xCa2+ = complex of 4 Ca2+, A0A8I3PNY6
  CAMK2:CaM = complex of CAMK2A, CALM1:4xCa2+
  S-Farn-Me KRAS4B:CALM1:4xCa2+ = complex of CALM1:4xCa2+, S-Farn-Me KRAS4B
  S-Farn-Me KRAS4B: with S-farnesyl-L-cysteine methyl ester at 185
Evidence (PubMed): 10777564, 12482967, 23632248, 26590425
Next: step 2

2. Autophosphorylation and activation of CAMK2
Reaction: CAMK2:CaM + 12 ATP → p-T286 CAMK2:CaM + 12 ADP
Compartment: cytosol
Enzyme or catalyst: CAMK2:CaM, protein serine/threonine kinase activity (EC 2.7.11.-)
Where:
  p-T286 CAMK2:CaM = complex of p-T286 CAMK2A, CALM1:4xCa2+
  p-T286 CAMK2A = complex of 12 phospho-CAMK2A {O-phospho-L-threonine at 286}
Evidence (PubMed): 23632248
Next: step 3

3. Dissociation of CaM and CAMK2 autophosphorylation
Reaction: 24 ATP + p-T286 CAMK2:CaM → p-T286,T305,T306-CAMK2A + CALM1:4xCa2+ + 24 ADP
Compartment: cytosol
Enzyme or catalyst: p-T286 CAMK2:CaM, protein serine/threonine kinase activity (EC 2.7.11.-)
Where:
  p-T286,T305,T306-CAMK2A = complex of 12 phospho-CAMK2A {O-phospho-L-threonine at 286, O-phospho-L-threonine at 305, O-phospho-L-threonine at 306}
Evidence (PubMed): 23632248
Next: step 7

4. Activation of Calcineurin
Reaction: 4 Ca2+ + Calcineurin (CaN) + CALM1:4xCa2+ → Calcineurin:Calmodulin (CaN:CaM)
Compartment: cytosol
Where:
  Calcineurin (CaN) = complex of PPP3R1, PPP3CA,B:Fe3+:Zn2+
  PPP3CA,B:Fe3+:Zn2+ = complex of Zn2+, PPP3CA,B, Fe3+
  PPP3CA,B = any of PPP3CB, PPP3CA
  Calcineurin:Calmodulin (CaN:CaM) = complex of Calcineurin alpha regulatory subunit:Calcium, PPP3CA,B:Calmodulin
  Calcineurin alpha regulatory subunit:Calcium = complex of 4 Ca2+, PPP3R1
  PPP3CA,B:Calmodulin = complex of CALM1:4xCa2+, PPP3CA,B:Fe3+:Zn2+
Evidence (PubMed): 18296442, 11015619, 22100452, 11123943
Next: step 5
Leads on, in another pathway, to: Calcineurin binds and dephosphorylates NFAT (in FCERI mediated Ca+2 mobilization)

5. Calcineurin binds and dephosphorylates NFAT1 in response to WNT/Ca2+ signaling
Reaction: Calcineurin:Calmodulin (CaN:CaM) + phospho-NFATC1 {O-phospho-L-serine at 175, O-phospho-L-serine at 176, O-phospho-L-serine at 178, O-phospho-L-serine at 179, O-phospho-L-serine at 181, O-phospho-L-serine at 233, O-phospho-L-serine at 237, O-phospho-L-serine at 241, O-phospho-L-serine at 278, O-phospho-L-serine at 286, O-phospho-L-serine at 290, O-phospho-L-serine at 257} + H2O → NFATC1:CaN:CaM + 11 Pi
Compartment: cytosol
Enzyme or catalyst: Calcineurin:Calmodulin (CaN:CaM), calmodulin-dependent protein phosphatase activity (EC 3.1.3.16)
Where:
  NFATC1:CaN:CaM = complex of Calcineurin:Calmodulin (CaN:CaM), phospho-NFATC1 {O-phospho-L-serine at 257}
Evidence (PubMed): 16920709, 19851316, 11030334, 16880514, 12015605, 12975316
Next: step 6

6. Translocation of NFATC1:CaN:CaM to nucleus
Reaction: NFATC1:CaN:CaM [cytosol] → NFATC1:CaN:CaM [nucleoplasm]
Evidence (PubMed): 11030334, 16880514, 12015605, 12975316

7. CAMK2 binds MAP3K7
Reaction: MAP3K7 + p-T286,T305,T306-CAMK2A → p-T286,305,306-CAMK2:MAP3K7
Compartment: cytosol
Where:
  p-T286,305,306-CAMK2:MAP3K7 = complex of MAP3K7, p-T286,T305,T306-CAMK2A
Evidence (PubMed): 10380924, 12556497, 10391246, 10488343, 12482967

8. WNT:FZD complex promotes G-protein nucleotide exchange
Reaction: GTP [cytosol] + WNT5A/11:FZD:G-protein (alpha o/t2) inactive [plasma membrane] → GDP [cytosol] + WNT5A/11:FZD:G-protein (alpha o/t2) active [plasma membrane]
Enzyme or catalyst: WNT5A/11:FZD:G-protein (alpha o/t2) inactive [plasma membrane], guanyl-nucleotide exchange factor activity
Where:
  WNT5A/11:FZD:G-protein (alpha o/t2) inactive = complex of WNT5A/11:FZD, Heterotrimeric G-protein (o/t2) (inactive)
  WNT5A/11:FZD = complex of WNT/Ca2+ FZDs, WNT5A/WNT11
  WNT/Ca2+ FZDs = any of FZD3, FZD4, FZD5, FZD6
  WNT5A/WNT11 = any of N4GlycoAsn-PalmS WNT11, N4GlycoAsn-PalmS WNT5A(36-380)
  N4GlycoAsn-PalmS WNT11: with N4-glycosyl-L-asparagine, O-palmitoleyl-L-serine at 215
  N4GlycoAsn-PalmS WNT5A(36-380): with N4-glycosyl-L-asparagine, O-palmitoleyl-L-serine at 244
  Heterotrimeric G-protein (o/t2) (inactive) = complex of G-protein alpha (o/t2):GDP, G-protein beta-gamma complex
  G-protein alpha (o/t2):GDP = complex of GNAT2, GDP
  G-protein beta-gamma complex = complex of G-protein gamma subunit, GNB
  G-protein gamma subunit = any of GNG2, GNG3, GNG4, A0A8I3RYN2, GNG8, GNGT2, LOC119877015, GNG11, GNG13, GNGT1
  GNB = any of GNB1, GNB2, GNB3, GNB4, GNB5
  WNT5A/11:FZD:G-protein (alpha o/t2) active = complex of WNT5A/11:FZD, G-alpha(t)-GTP, G-protein beta-gamma complex
  G-alpha(t)-GTP = complex of GNAT2, GTP
Evidence (PubMed): 14977528
Next: step 9

9. G-protein subunits dissociate from WNT:FZD complex
Reaction: WNT5A/11:FZD:G-protein (alpha o/t2) active → GNAT2 + WNT5A/11:FZD + G-protein beta-gamma complex
Compartment: plasma membrane
Evidence (PubMed): 14977528, 18488142, 12471263, 14704854
Next: step 10
Leads on, in another pathway, to: G beta-gamma complex and PIP3 recruit BTK to membrane (in G beta:gamma signalling through BTK); PAK1:ARHGEF6 complex binds G-protein beta-gamma complex (in G beta:gamma signalling through CDC42)

10. Gbeta:gamma activation of PLC beta
Reaction: PLC-beta 1/2/3 [cytosol] + G-protein beta-gamma complex [plasma membrane] → G-protein beta-gamma:PLC beta 1/2/3 [plasma membrane]
Where:
  PLC-beta 1/2/3 = any of PLCB1, PLCB2, PLCB3
  G-protein beta-gamma:PLC beta 1/2/3 = complex of PLC-beta 1/2/3, G-protein beta-gamma complex
Evidence (PubMed): 17115053, 15611108
Follows, from another pathway: Dissociation of the P2Y purinoceptor 12:Gi complex (in ADP signalling through P2Y purinoceptor 12); Dissociation of the P2Y purinoceptor 1:Gq complex (in ADP signalling through P2Y purinoceptor 1); Thrombin-activated PARs:Gq (active) dissociate (in Thrombin signalling through proteinase activated receptors (PARs)); Thrombin-activated PARs:G12/13 (active) dissociate (in Thrombin signalling through proteinase activated receptors (PARs)); The Ligand:GPCR:Gi complex dissociates (in G alpha (i) signalling events); The Ligand:GPCR:Gz complex dissociates (in G alpha (z) signalling events); The Ligand:GPCR:Gq complex dissociates (in G alpha (q) signalling events); The Ligand:GPCR:G12/13 complex dissociates (in G alpha (12/13) signalling events)
Next: step 11

11. PLC beta-mediated PIP2 hydrolysis
Reaction: PIP2 [plasma membrane] → IP3 [cytosol] + DAG [plasma membrane]
Enzyme or catalyst: G-protein beta-gamma:PLC beta 1/2/3 [plasma membrane], C-type glycerophospholipase activity (EC 3.1.4.3)
Where:
  PIP2 = 1-phosphatidyl-1D-myo-inositol 4,5-bisphosphate(5-)
  IP3 = 1D-myo-inositol 1,4,5-trisphosphate(6-)
  DAG = 1,2-diacyl-sn-glycerol
Evidence (PubMed): 2841328, 11015615
Leads on, in another pathway, to: DAG activation of TRPC channels (in Effects of PIP2 hydrolysis); Activation of conventional Protein Kinase C (in Response to elevated platelet cytosolic Ca2+); Activation of Protein Kinase C novel isoforms (in Effects of PIP2 hydrolysis); Binding of IP3 to IP3 receptor (in Effects of PIP2 hydrolysis); DAG is metabolized by DAGL to 2-AG (in Arachidonate production from DAG); DAG kinase produces phosphatidic acid from DAG (in Effects of PIP2 hydrolysis)

12. Activation of NLK
Reaction: 2 NLK + 2 ATP → pT298-NLK dimer + 2 ADP
Compartment: cytosol
Enzyme or catalyst: NLK, protein serine/threonine kinase activity (EC 2.7.11.-)
Activators (+): phospho-MAP3K7 {O-phospho-L-threonine at 187}
Where:
  pT298-NLK dimer = complex of 2 p-T298-NLK
  p-T298-NLK: with O-phospho-L-threonine at 298
Evidence (PubMed): 10391247, 12556497, 21118996, 12482967
Next: step 13

13. NLK translocates to nucleus
Reaction: pT298-NLK dimer [cytosol] → pT298-NLK dimer [nucleoplasm]
Evidence (PubMed): 21118996
Next: step 14

14. NLK phosphorylates TCF/LEF
Reaction: TCF/LEF:CTNNB1 + 2 ATP → p-TCF/LEF:CTNNB1 + 2 ADP
Compartment: nucleoplasm
Enzyme or catalyst: pT298-NLK dimer, protein serine/threonine kinase activity (EC 2.7.11.-)
Where:
  TCF/LEF:CTNNB1 = complex of CTNNB1, TCF4,LEF1
  TCF4,LEF1 = any of LEF1, TCF7L2
  p-TCF/LEF:CTNNB1 = complex of p-TCF/LEF, CTNNB1
  p-TCF/LEF = any of phospho-LEF1, phospho-TCF7L2
  phospho-LEF1: with O-phospho-L-threonine at 155, O-phospho-L-serine at 166
  phospho-TCF7L2: with O-phospho-L-threonine at 201, O-phospho-L-threonine at 212
Evidence (PubMed): 12556497

15. PDE6 hydrolyses cGMP to GMP
Reaction: H2O + cGMP → GMP
Compartment: cytosol
Enzyme or catalyst: GNAT2:PDE6 [plasma membrane], 3',5'-cyclic-GMP phosphodiesterase activity (EC 3.1.4.35)
Where:
  cGMP = 3',5'-cyclic GMP(1-)
  GMP = guanosine 5'-monophosphate(2-)
  GNAT2:PDE6 = complex of PDE6, G-alpha(t)-GTP
  PDE6 = complex of Homologues of PDE6B, PDE6A, 2 Homologues of PDE6G
  Homologues of PDE6B = any of PDE6B
  Homologues of PDE6G = any of PDE6G
Evidence (PubMed): 16920709, 17684012, 12471263

Members (40): A0A8I3PNY6, A0A8I3RYN2, CAMK2A, CTNNB1, FZD3, FZD4, FZD5, FZD6, GNAT2, GNB1, GNB2, GNB3, GNB4, GNB5, GNG11, GNG13, GNG2, GNG3, GNG4, GNG8, GNGT1, GNGT2, KRAS, LEF1, LOC119877015, MAP3K7, NFATC1, NLK, PDE6A, PDE6B, PDE6G, PLCB1, PLCB2, PLCB3, PPP3CA, PPP3CB, PPP3R1, TCF7L2, WNT11, WNT5A